Styrene degradation - Acetobacter pasteurianus IFO 3283-07
KEGG pathway apu00643
Organism: Acetobacter pasteurianus IFO 3283-07 (Prokaryotes > Bacteria > Alphaproteobacteria > Acetobacter)
Derived from the reference map by orthology, which does not show that the pathway is active here.
Class: Metabolism > Xenobiotics biodegradation and metabolism

## Reactions
Lactoyl-CoA => (S)-Lactate. Lactoyl-CoA + Acetate <=> (S)-Lactate + Acetyl-CoA (R05508, EC 2.8.3.1). Catalysed by propionate CoA-transferase: APA07_05650.
Phenylacetaldehyde => Phenylacetic acid. Phenylacetaldehyde + NAD+ + H2O <=> Phenylacetic acid + NADH + H+ (R02536, EC 1.2.1.39). Catalysed by phenylacetaldehyde dehydrogenase: APA07_22090.
Phenylacetonitrile => Phenylacetic acid. Phenylacetonitrile + 2 H2O <=> Phenylacetic acid + Ammonia (R07855, EC 3.5.5.1). Catalysed by nitrilase: APA07_41660.

## Compounds on the reference map, across all species
Fumarate; Acetoacetate; (S)-Lactate; Acrylic acid; Homogentisate; 2-Hydroxy-2,4-pentadienoate; Phenylacetaldehyde; Lactoyl-CoA; Propenoyl-CoA; 4-Maleylacetoacetate; 4-Fumarylacetoacetate; Acrylamide; Acrylonitrile; 2-Phenylacetamide; 3-Hydroxyphenylacetate; 2-Hydroxyphenylacetate; Styrene; Styrene-cis-2,3-dihydrodiol; 3-Vinylcatechol; Phenylacetic acid; 2-Hydroxy-6-oxoocta-2,4,7-trienoate; Phenylacetonitrile; (Z)-Phenylacetaldehyde oxime; (S)-2-Phenyloxirane

## Related pathways
Citrate cycle (TCA cycle); Phenylalanine metabolism; Pyruvate metabolism; Propanoate metabolism
